Organism: Novosphingobium fluoreni. Proteins placed by automatic annotation (unreviewed entries).

Sub-pathway: UDP-alpha-D-glucuronate from UDP-alpha-D-glucose
Step 1 of 1: UDP-glucose 6-dehydrogenase (EC 1.1.1.22). Genes: GGR39_000709 (A0A7W6BZ27), GGR39_000551 (A0A7W6C5S6)
  UDP-alpha-D-glucose + 2 NAD(+) + H2O = UDP-alpha-D-glucuronate + 2 NADH + 3 H(+) [RHEA:23596]

Pathway: UDP-alpha-D-glucuronate biosynthesis (nucleotide-sugar biosynthesis) in Novosphingobium fluoreni.
